# Vitamin B6 metabolism - Pseudomonas atacamensis
KEGG pathway pata00750
Organism: Pseudomonas atacamensis (Prokaryotes > Bacteria > other Gammaproteobacteria > Pseudomonas)
Genes are placed on KEGG's reference pathway by orthology. The organism may not use every step.
Only part of this genome's gene assignments is listed here.
Class: Metabolism > Metabolism of cofactors and vitamins

Pyridoxal phosphate biosynthesis, erythrose-4P => pyridoxal-P (module M00124, complete in this genome)
(1) D-Erythrose 4-phosphate <=> 4-Phospho-D-erythronate. D-Erythrose 4-phosphate + NAD+ + H2O <=> 4-Phospho-D-erythronate + NADH + H+ (R01825, EC 1.2.1.72). Catalysed by D-erythrose 4-phosphate dehydrogenase: epd (JWU58_02735).
(2) 4-Phospho-D-erythronate <=> 2-Oxo-3-hydroxy-4-phosphobutanoate. 4-Phospho-D-erythronate + NAD+ <=> 2-Oxo-3-hydroxy-4-phosphobutanoate + NADH + H+ (R04210, EC 1.1.1.290). Catalysed by erythronate-4-phosphate dehydrogenase: pdxB (JWU58_09375).
(3) 2-Oxo-3-hydroxy-4-phosphobutanoate <=> O-Phospho-4-hydroxy-L-threonine. O-Phospho-4-hydroxy-L-threonine + 2-Oxoglutarate <=> 2-Oxo-3-hydroxy-4-phosphobutanoate + L-Glutamate (R05085, EC 2.6.1.52). Catalysed by phosphoserine aminotransferase: serC (JWU58_08530).
(4) O-Phospho-4-hydroxy-L-threonine => 2-Amino-3-oxo-4-phosphonooxybutyrate. O-Phospho-4-hydroxy-L-threonine + NAD+ <=> 2-Amino-3-oxo-4-phosphonooxybutyrate + NADH + H+ (R05681, EC 1.1.1.262). Catalysed by 4-hydroxythreonine-4-phosphate dehydrogenase: pdxA (JWU58_03340).
(5) 2-Amino-3-oxo-4-phosphonooxybutyrate => 3-Amino-2-oxopropyl phosphate. 2-Amino-3-oxo-4-phosphonooxybutyrate <=> 3-Amino-2-oxopropyl phosphate + CO2 (R07406, EC 1.1.1.262). Catalysed by 4-hydroxythreonine-4-phosphate dehydrogenase: pdxA.
(6) 3-Amino-2-oxopropyl phosphate => Pyridoxine phosphate. 3-Amino-2-oxopropyl phosphate + 1-Deoxy-D-xylulose 5-phosphate <=> Pyridoxine phosphate + Orthophosphate + 2 H2O (R05838, EC 2.6.99.2). Catalysed by pyridoxine 5-phosphate synthase: pdxJ (JWU58_22555).
(7) Pyridoxine phosphate => Pyridoxal phosphate. Pyridoxine phosphate + Oxygen <=> Hydrogen peroxide + Pyridoxal phosphate (R00278, EC 1.4.3.5). Catalysed by pyridoxamine 5'-phosphate oxidase: pdxH (JWU58_21390).

Further reactions
- Pyridoxal => Pyridoxal phosphate. ATP + Pyridoxal <=> ADP + Pyridoxal phosphate (R00174, EC 2.7.1.35). Catalysed by pyridoxine kinase: pdxY (JWU58_00875).
- Pyridoxine <=> Pyridoxal. Pyridoxine + Oxygen <=> Pyridoxal + Hydrogen peroxide (R01711, EC 1.4.3.5). Catalysed by pyridoxamine 5'-phosphate oxidase: pdxH.
- Pyridoxine => Pyridoxine phosphate. ATP + Pyridoxine <=> ADP + Pyridoxine phosphate (R01909, EC 2.7.1.35). Catalysed by pyridoxine kinase: pdxY.
- Pyridoxamine phosphate => Pyridoxal phosphate. Pyridoxamine phosphate + H2O + Oxygen <=> Pyridoxal phosphate + Ammonia + Hydrogen peroxide (R00277, EC 1.4.3.5). Catalysed by pyridoxamine 5'-phosphate oxidase: pdxH.
- Pyridoxamine <=> Pyridoxal. Pyridoxamine + H2O + Oxygen <=> Pyridoxal + Ammonia + Hydrogen peroxide (R01710, EC 1.4.3.5). Catalysed by pyridoxamine 5'-phosphate oxidase: pdxH.
- Pyridoxamine => Pyridoxamine phosphate. ATP + Pyridoxamine <=> ADP + Pyridoxamine phosphate (R02493, EC 2.7.1.35). Catalysed by pyridoxine kinase: pdxY.

Modules complete in this genome
- Pyridoxal phosphate biosynthesis, erythrose-4P => pyridoxal-P (M00124)
